MapMan bin: Phytohormone action > jasmonic acid > conjugation and degradation
Species: Zea mays
Database: MapMan bin assignment (MapMan store resource 537)
Identifier: 11.7.3
Parent bin: Phytohormone action > jasmonic acid
Child terms with annotated genes: Phytohormone action > jasmonic acid > conjugation and degradation > jasmonoyl-amino acid synthetase (JAR1) (5); Phytohormone action > jasmonic acid > conjugation and degradation > jasmonoyl-amino acid carboxylase (CYP94C) (3); Phytohormone action > jasmonic acid > conjugation and degradation > jasmonoyl-amino acid hydroxylase (CYP94B) (2); Phytohormone action > jasmonic acid > conjugation and degradation > jasmonic acid oxidase (JOX/JAO) (5)

Phytohormone action > jasmonic acid > conjugation and degradation > jasmonoyl-amino acid synthetase (JAR1) (5):
- LOC100193303 (uncharacterized LOC100193303)
- LOC100280367 (uncharacterized LOC100280367)
- LOC100381512 (Jasmonic acid-amido synthetase JAR1)
- LOC100384080 (Indole-3-acetic acid-amido synthetase GH3.6)
- LOC103649563 (probable indole-3-acetic acid-amido synthetase GH3.12)

Phytohormone action > jasmonic acid > conjugation and degradation > jasmonoyl-amino acid carboxylase (CYP94C) (3):
- LOC100501815 (putative cytochrome P450 superfamily protein)
- LOC103640750 (cytochrome P450 94C1)
- LOC103640758 (cytochrome P450 94C1)

Phytohormone action > jasmonic acid > conjugation and degradation > jasmonoyl-amino acid hydroxylase (CYP94B) (2):
- LOC100381980 (Cytochrome P450 94B3)
- ts5 (tasselseed5)

Phytohormone action > jasmonic acid > conjugation and degradation > jasmonic acid oxidase (JOX/JAO) (5):
LOC100273620, LOC103636527, LOC100502161, LOC103639274, LOC103629177
